A KEGG organism pathway
Organism: Trachypithecus francoisi (Francois's langur) (Eukaryotes > Animals > Mammals > Primates)
Derived from the reference map by orthology, which does not show that the pathway is active here.

## Interactions and regulation (reference wiring, genes placed by orthology)
UBA1/UBA7 binds UBA52 group (UBA52, RPS27A, UBB, UBC, 117079590 [RP-L40e], 117085673 [RP-L40e], 117088075 [RP-L40e], 117074192 [RP-S27Ae], 117080264 [RP-S27Ae], 117087768 [RP-S27Ae], 117099658 [RP-S27Ae], 117073575 [UBB_C]).
PRKN has lost its interaction with UBE2L3/UBE2L6/117069517 [UBE2L3], the complex of PSMA6 group (PSMA6, PSMA2, PSMA4, PSMA8, PSMA7, PSMA5, PSMA1, PSMA3, PSMB6, PSMB7, PSMB3, PSMB2, PSMB5, PSMB1, PSMB4, 117084476 [PSMA2], 117087739 [PSMA4], 117082220 [PSMB6], 117095317 [PSMB3], 117089559 [PSMB2]) + PSMC2 group (PSMC2, PSMC1, PSMC4, PSMC6, PSMC3, PSMC5, PSMD2, PSMD1, PSMD3, PSMD9, PSMD12, PSMD11, PSMD6, PSMD7, PSMD13, PSMD4, PSMD14, PSMD8, ADRM1, 117080458 [PSMC2], 117080779 [PSMC1], 117095682 [PSMC1], 117098684 [PSMD6], 117062240 [SHFM1]), SNCA, GPR37, SEPTIN5 and SNCAIP.
UBE2L3/UBE2L6/117069517 [UBE2L3] binds UBA52 group.
UBA52 group binds UBA52 group.
SNCA inhibits the complex of PSMA6 group + PSMC2 group.
SNCA inhibits HSPA5.
HSPA5 inhibits ATF6, ERN1 and EIF2AK3.
ATF6 induces expression of DDIT3.
EIF2AK3 activates EIF2S1.
EIF2S1 activates ATF4.
ATF4 induces expression of DDIT3.
ERN1 activates XBP1.
Adenosine activates ADORA2A.
ADORA2A activates GNAL/117068997 [GNAS]/117069000 [GNAS].
GNAL/117068997 [GNAS]/117069000 [GNAS] activates ADCY5.
ADCY5 activates 3',5'-Cyclic AMP.
3',5'-Cyclic AMP activates PRKACA/PRKACB/PRKACG.
Calcium cation activates CALM2 group (CALM2, CALML4, CALM1, CALML3, CALML5, CALM3, CALML6, 117069878 [CALM], 117070827 [CALM], 117079553 [CALM], 117095064 [CALM]).
CALM2 group activates CAMK2A group (CAMK2A, CAMK2B, CAMK2G, CAMK2D).
CAMK2A group activates MAPT by phosphorylation.
PRKN activates PLCG1.
PLCG1 activates D-myo-Inositol 1,4,5-trisphosphate and Diacylglycerol.
D-myo-Inositol 1,4,5-trisphosphate activates ITPR1/ITPR2/ITPR3.
ITPR1/ITPR2/ITPR3 activates Calcium cation.
PRKN has lost its interaction with MAOA/MAOB.
SNCA has lost its interaction with TH.
Dopamine has lost its interaction with DRD2 and DRD1.
DRD2 has lost its interaction with GNAI1/GNAI3/GNAI2.
GNAI1/GNAI3/GNAI2 has lost its interaction with ADCY5.
DRD1 has lost its interaction with GNAL/117068997 [GNAS]/117069000 [GNAS].
GNAL/117068997 [GNAS]/117069000 [GNAS] has lost its interaction with ADCY5.
ADCY5 has lost its interaction with 3',5'-Cyclic AMP.
3',5'-Cyclic AMP has lost its interaction with PRKACA/PRKACB/PRKACG.
SNCA inhibits SLC18A2/SLC18A1.
Rotenone inhibits ND1 group (ND1, ND2, ND3, ND4, ND4L, ND5, ND6, NDUFV1, NDUFV2, NDUFV3, NDUFA1, NDUFA2, NDUFA3, COXFA4, COXFA4L2, NDUFA5, NDUFA6, NDUFA7, NDUFA8, NDUFA9, NDUFA10, NDUFAB1, NDUFA11, NDUFA12, NDUFA13, NDUFB1, NDUFB2, NDUFB3, NDUFB4, NDUFB5, NDUFB6, NDUFB7, NDUFB8, NDUFB9, NDUFB10, NDUFB11, NDUFS1, NDUFS2, NDUFS3, NDUFS4, NDUFS5, NDUFS6, NDUFS7, NDUFS8, NDUFC1, NDUFC2, 117089611 [NDUFA1], 117096655 [NDUFA2], 117063629 [NDUFA3], 117087695 [NDUFA3], 117077670 [NDUFA4], 117082326 [NDUFA4], 117092233 [NDUFA4], 117095320 [NDUFA4], 117076830 [NDUFA5], 117084391 [NDUFA5], 117097361 [NDUFA5], 117093644 [NDUFAB1], 117075517 [NDUFA11], 117075518 [NDUFA11], 117063948 [NDUFB1], 117071184 [NDUFB3], 117079196 [NDUFB3], 117068009 [NDUFB4], 117071291 [NDUFB4], 117084440 [NDUFB4], 117069703 [NDUFB7], 117069794 [NDUFB8], 117086072 [NDUFB11], 117065203 [NDUFS5], 117075209 [NDUFS5]).
Manganese inhibits SDHA group (SDHA, SDHB, SDHC, SDHD, 117064660 [SDHA], 117064676 [SDHA], 117062944 [SDHB], 117074969 [SDHC], 117092766 [SDHC]).
1-Methyl-4-phenylpyridinium inhibits ND1 group.
PINK1 inhibits ND1 group.
SNCA inhibits ND1 group.
Calcium cation activates VDAC1 group (VDAC1, SLC25A6, SLC25A5, SLC25A31, SLC25A4, PPIF, VDAC2, VDAC3, 117098307 [VDAC1], 117077936 [SLC25A4S]).
VDAC1 group activates 117072525 [CYC] group (117072525 [CYC], 117072825 [CYC], 117078921 [CYC], 117078953 [CYC], 117079868 [CYC], 117080718 [CYC], 117081557 [CYC], 117083033 [CYC], 117093380 [CYC], 117096842 [CYC], 117097957 [CYC], 117098492 [CYC]).
117072525 [CYC] group activates CASP9.
CASP9 activates CASP3/117075139 [CASP3]/117083313 [CASP3].
TRAP1 inhibits 117072525 [CYC] group.
PINK1 has lost its interaction with HTRA2.
HTRA2 inhibits 117072525 [CYC] group.
APAF1 activates CASP9.
Maneb inhibits CYTB group (CYTB, 117092025 [UQCRFS1], 117092255 [UQCRFS1], 117079304 [CYC1], 117080933 [QCR1], 117087515 [QCR2], 117092657 [QCR6], 117079397 [QCR7], 117095688 [QCR7], 117065879 [QCR8], 117096163 [QCR9], 117075323 [QCR10]).
PINK1 has lost its interaction with PRKN.
PRKN has lost its interaction with MFN1/MFN2.
PARK7/117062340 [PARK7] has lost its interaction with BCL2L1.
BCL2L1 has lost its interaction with BAX.
BAX activates 117072525 [CYC] group.
PRKN has lost its interaction with BAX.
SNCA inhibits KIF5B group (KIF5B, KIF5A, KIF5C, KLC1, KLC2, KLC4, KLC3, 117088583 [KLC]).
TUBAL3 group (TUBAL3, TUBA1C, TUBA8, 117072720 [TUBA], 117073751 [TUBA], 117084835 [TUBA], 117087546 [TUBA], 117090172 [TUBA], 117090175 [TUBA], 117094495 [TUBA]) binds TUBB6 group (TUBB6, TUBB1, TUBB4A, TUBB2A, TUBB, TUBB4B, 117064808 [TUBB], 117075478 [TUBB], 117079278 [TUBB], 117084498 [TUBB], 117086238 [TUBB], 117088263 [TUBB], 117099374 [TUBB]).
Reactive oxygen species inhibits KEAP1 and TXN2 group (TXN2, TXN, 117065838 [TXN], 117076222 [TXN], 117085442 [TXN], 117092160 [TXN]).
TXN2 group inhibits the complex of DAXX + MAP3K5.
The complex of DAXX + MAP3K5 activates MAPK9/MAPK8/MAPK10.
KEAP1 inhibits NFE2L2.
NFE2L2 induces expression of TXN2 group.
DAXX has lost its interaction with PARK7/117062340 [PARK7] and TP53.
PARK7/117062340 [PARK7] has lost its interaction with the complex of DAXX + MAP3K5, NFE2L2 and TP53.
TP53 induces expression of DUSP1.

## Genes
HTRA2 (117062068): serine protease HTRA2, mitochondrial isoform X1 [K08669; EC 3.4.21.108]
117062157: F-type H+-transporting ATPase subunit c [K02128]
EIF2AK3 (117062173): eukaryotic translation initiation factor 2-alpha kinase 3 isoform X1 [K08860; EC 2.7.11.1]
117062240: 26S proteasome complex subunit SEM1 [K10881]
RPS27A (117062294): LOW QUALITY PROTEIN: ubiquitin-40S ribosomal protein S27a [K02977]
117062340: protein/nucleic acid deglycase DJ-1 [K05687; EC 3.5.1.124]
CALM2 (117062348): calmodulin-2 [K02183]
COX7A2L (117062413): cytochrome c oxidase subunit 7a [K02270]
117062944: succinate dehydrogenase [ubiquinone] iron-sulfur subunit, mitochondrial-like [K00235; EC 1.3.5.1]
117063629: NADH dehydrogenase (ubiquinone) 1 alpha subcomplex subunit 3 [K03947]
ATP5F1A (117063944): ATP synthase subunit alpha, mitochondrial [K02132]
117063948: NADH dehydrogenase (ubiquinone) 1 beta subcomplex subunit 1 [K03957]
SLC39A6 (117063974): zinc transporter ZIP6 [K14712]
PSMA8 (117064038): proteasome subunit alpha-type 8 isoform X1 [K02731; EC 3.4.25.1]
NDUFV2 (117064141): NADH dehydrogenase [ubiquinone] flavoprotein 2, mitochondrial isoform X1 [K03943; EC 7.1.1.2]
GNAL (117064164): guanine nucleotide-binding protein G(olf) subunit alpha isoform X1 [K04633]
TUBB6 (117064172): tubulin beta-6 chain [K07375]
117064660: LOW QUALITY PROTEIN: succinate dehydrogenase [ubiquinone] flavoprotein subunit, mitochondrial-like [K00234; EC 1.3.5.1]
SDHA (117064675): LOW QUALITY PROTEIN: succinate dehydrogenase [ubiquinone] flavoprotein subunit, mitochondrial [K00234; EC 1.3.5.1]
117064676: LOW QUALITY PROTEIN: succinate dehydrogenase [ubiquinone] flavoprotein subunit, mitochondrial-like [K00234; EC 1.3.5.1]
SLC6A3 (117064705): sodium-dependent dopamine transporter [K05036]
NDUFS6 (117064716): NADH dehydrogenase [ubiquinone] iron-sulfur protein 6, mitochondrial [K03939]
117064808: LOW QUALITY PROTEIN: tubulin beta-8 chain-like [K07375]
117064943: cytochrome c oxidase subunit 7c [K02272]
NDUFS4 (117065109): NADH dehydrogenase [ubiquinone] iron-sulfur protein 4, mitochondrial isoform X1 [K03937]
117065132: cytochrome c oxidase subunit 7c [K02272]
117065203: NADH dehydrogenase (ubiquinone) Fe-S protein 5 [K03938]
DRD1 (117065373): D(1A) dopamine receptor [K04144]
MAPK9 (117065429): mitogen-activated protein kinase 9 isoform X1 [K04440; EC 2.7.11.24]
DUSP1 (117065462): dual specificity protein phosphatase 1 [K21278; EC 3.1.3.16, 3.1.3.48]
CAMK2A (117065600): calcium/calmodulin-dependent protein kinase type II subunit alpha isoform X1 [K04515; EC 2.7.11.17]
NDUFA2 (117065757): NADH dehydrogenase [ubiquinone] 1 alpha subcomplex subunit 2 [K03946]
117065838: thioredoxin [K03671]
VDAC1 (117065867): voltage-dependent anion-selective channel protein 1 [K05862]
117065879: ubiquinol-cytochrome c reductase subunit 8 [K00418]
SNCAIP (117065960): synphilin-1 isoform X1 [K04558]
SLC18A2 (117066183): synaptic vesicular amine transporter [K08155]
UBB (117066421): polyubiquitin-B isoform X1 [K08770]
SLC39A11 (117066612): zinc transporter ZIP11 isoform X1 [K14717]
ATP5PD (117066659): ATP synthase subunit d, mitochondrial [K02138]
PSMD3 (117067078): LOW QUALITY PROTEIN: 26S proteasome non-ATPase regulatory subunit 3 [K03033]
117067104: cytochrome c oxidase subunit 7c [K02272]
PSMB3 (117067118): proteasome subunit beta type-3 [K02735; EC 3.4.25.1]
ATP5MC1 (117067177): ATP synthase F(0) complex subunit C1, mitochondrial [K02128]
PSMD12 (117067390): 26S proteasome non-ATPase regulatory subunit 12 [K03035]
ERN1 (117067424): serine/threonine-protein kinase/endoribonuclease IRE1 isoform X1 [K08852; EC 2.7.11.1, 3.1.26.-]
PSMC5 (117067435): 26S proteasome regulatory subunit 8 isoform X1 [K03066]
PSMD11 (117067543): 26S proteasome non-ATPase regulatory subunit 11 isoform X1 [K03036]
117067730: cytochrome c oxidase subunit 6b [K02267]
TP53 (117067758): cellular tumor antigen p53 isoform X1 [K04451]
PSMB6 (117067872): proteasome subunit beta type-6 isoform X1 [K02738; EC 3.4.25.1]
UBE2G1 (117067894): ubiquitin-conjugating enzyme E2 G1 [K10575; EC 2.3.2.23]
117068009: NADH dehydrogenase (ubiquinone) 1 beta subcomplex subunit 4 [K03960]
NDUFB8 (117068386): NADH dehydrogenase [ubiquinone] 1 beta subcomplex subunit 8, mitochondrial [K03964]
117068615: cytochrome c oxidase subunit 4 [K02263]
BCL2L1 (117068616): bcl-2-like protein 1 isoform X1 [K04570]
117068693: cytochrome c oxidase subunit 7c [K02272]
PLCG1 (117068778): 1-phosphatidylinositol 4,5-bisphosphate phosphodiesterase gamma-1 isoform X1 [K01116; EC 3.1.4.11]
117068997: neuroendocrine secretory protein 55 [K04632]
117069000: guanine nucleotide-binding protein G(s) subunit alpha isoform X1 [K04632]
TUBB1 (117069008): tubulin beta-1 chain [K07375]
ATP5F1E (117069010): ATP synthase subunit epsilon, mitochondrial [K02135]
PSMA7 (117069034): proteasome subunit alpha type-7 [K02731; EC 3.4.25.1]
ADRM1 (117069039): proteasomal ubiquitin receptor ADRM1 isoform X1 [K06691]
SLC39A9 (117069407): zinc transporter ZIP9 isoform X1 [K14715]
EIF2S1 (117069444): eukaryotic translation initiation factor 2 subunit 1 [K03237]
117069517: ubiquitin-conjugating enzyme E2 L3-like [K04552; EC 2.3.2.23]
PSMA3 (117069576): proteasome subunit alpha type-3 [K02727; EC 3.4.25.1]
PSMC6 (117069640): 26S proteasome regulatory subunit 10B isoform X1 [K03064]
117069703: NADH dehydrogenase (ubiquinone) 1 beta subcomplex subunit 7 [K03963]
117069794: NADH dehydrogenase (ubiquinone) 1 beta subcomplex subunit 8 [K03964]
PSMA6 (117069813): proteasome subunit alpha type-6 isoform X1 [K02730; EC 3.4.25.1]
117069878: calmodulin-1-like [K02183]
PSMB5 (117069984): proteasome subunit beta type-5 isoform X1 [K02737; EC 3.4.25.1]
SLC39A2 (117070068): zinc transporter ZIP2 isoform X1 [K14709]
PSMA4 (117070318): proteasome subunit alpha type-4 isoform X1 [K02728; EC 3.4.25.1]
117070355: cytochrome c oxidase subunit 5a [K02264]
117070400: F-type H+-transporting ATPase subunit b [K02127]
CALML4 (117070455): LOW QUALITY PROTEIN: calmodulin-like protein 4 [K02183]
117070827: calmodulin-1 [K02183]
117070928: cytochrome c oxidase subunit 7c [K02272]
PSMB7 (117070977): proteasome subunit beta type-7 [K02739; EC 3.4.25.1]
RYR3 (117071124): LOW QUALITY PROTEIN: ryanodine receptor 3 [K04963]
117071177: F-type H+-transporting ATPase subunit gamma [K02136]
117071184: NADH dehydrogenase (ubiquinone) 1 beta subcomplex subunit 3 [K03959]
117071291: NADH dehydrogenase (ubiquinone) 1 beta subcomplex subunit 4 [K03960]
KLC1 (117071314): kinesin light chain 1 isoform X1 [K10407]
HSPA5 (117071315): endoplasmic reticulum chaperone BiP [K09490; EC 5.6.1.10]
117071500: cytochrome c oxidase subunit 8 [K02273]
NDUFB1 (117071524): NADH dehydrogenase [ubiquinone] 1 beta subcomplex subunit 1 [K03957]
CALM1 (117071553): calmodulin-1 [K02183]
PSMC1 (117071556): 26S proteasome regulatory subunit 4 [K03062]
117071608: cytochrome c oxidase subunit 7c [K02272]
NDUFA5 (117072292): NADH dehydrogenase [ubiquinone] 1 alpha subcomplex subunit 5 [K03949]
NDUFB2 (117072298): NADH dehydrogenase [ubiquinone] 1 beta subcomplex subunit 2, mitochondrial [K03958]
COXFA4 (117072332): cytochrome c oxidase subunit NDUFA4 [K03948]
117072476: cytochrome c oxidase subunit 7c [K02272]
117072525: cytochrome c [K08738]
GNAI1 (117072581): guanine nucleotide-binding protein G(i) subunit alpha-1 [K04630]
117072720: LOW QUALITY PROTEIN: tubulin alpha-3 chain-like [K07374]
117072825: cytochrome c [K08738]
GPR37 (117072855): prosaposin receptor GPR37 [K04243]
117073003: cytochrome c oxidase subunit 4 [K02263]
PSMC2 (117073224): 26S proteasome regulatory subunit 7 [K03061]
PSMA2 (117073263): proteasome subunit alpha type-2 [K02726; EC 3.4.25.1]
SDHD (117073294): succinate dehydrogenase [ubiquinone] cytochrome b small subunit, mitochondrial isoform X1 [K00237]
CAMK2B (117073301): calcium/calmodulin-dependent protein kinase type II subunit beta isoform X1 [K04515; EC 2.7.11.17]
117073575: ubiquitin B/C [K08770]
117073751: tubulin alpha-1B chain-like [K07374]
117074192: ubiquitin-40S ribosomal protein S27a-like [K02977]
SDHC (117074342): succinate dehydrogenase cytochrome b560 subunit, mitochondrial isoform X1 [K00236]
PRKACA (117074523): cAMP-dependent protein kinase catalytic subunit alpha isoform X1 [K04345; EC 2.7.11.11]
TUBB4A (117074655): tubulin beta-4A chain [K07375]
PSMD4 (117074672): 26S proteasome non-ATPase regulatory subunit 4 isoform X1 [K03029]
117074969: succinate dehydrogenase (ubiquinone) cytochrome b560 subunit [K00236]
117074996: F-type H+-transporting ATPase subunit b [K02127]
GNAI3 (117075132): guanine nucleotide-binding protein G(i) subunit alpha [K04630]
117075139: caspase-3-like isoform X1 [K02187; EC 3.4.22.56]
117075209: NADH dehydrogenase (ubiquinone) Fe-S protein 5 [K03938]
117075323: ubiquinol-cytochrome c reductase subunit 10 [K00420]
117075478: tubulin beta-4B chain-like [K07375]
117075517: NADH dehydrogenase (ubiquinone) 1 alpha subcomplex subunit 11 [K03956]
117075518: NADH dehydrogenase (ubiquinone) 1 alpha subcomplex subunit 11 [K03956]
SLC39A3 (117075699): zinc transporter ZIP3 [K14709]
117075702: F-type H+-transporting ATPase subunit c [K02128]
NDUFA11 (117075723): NADH dehydrogenase [ubiquinone] 1 alpha subcomplex subunit 11 isoform X1 [K03956]
PSMA5 (117075732): proteasome subunit alpha type-5 isoform X1 [K02729; EC 3.4.25.1]
117075856: LOW QUALITY PROTEIN: ATP synthase subunit a-like [K02126]
117075878: ATP synthase subunit a-like [K02126]
PSMB4 (117075932): proteasome subunit beta type-4 [K02736; EC 3.4.25.1]
UBA52 (117075959): ubiquitin-60S ribosomal protein L40 [K02927]
ATP5PB (117076037): ATP synthase F(0) complex subunit B1, mitochondrial isoform X1 [K02127]
NDUFB7 (117076186): NADH dehydrogenase [ubiquinone] 1 beta subcomplex subunit 7 [K03963]
SLC25A6 (117076189): ADP/ATP translocase 3 [K05863]
KEAP1 (117076190): kelch-like ECH-associated protein 1 [K10456]
117076222: thioredoxin [K03671]
ATP5F1D (117076305): ATP synthase subunit delta, mitochondrial [K02134]
NDUFS2 (117076373): NADH dehydrogenase [ubiquinone] iron-sulfur protein 2, mitochondrial isoform X1 [K03935; EC 7.1.1.2]
ATF6 (117076376): cyclic AMP-dependent transcription factor ATF-6 alpha isoform X1 [K09054]
NDUFA13 (117076644): NADH dehydrogenase [ubiquinone] 1 alpha subcomplex subunit 13 isoform X1 [K11353]
NDUFS7 (117076663): NADH dehydrogenase [ubiquinone] iron-sulfur protein 7, mitochondrial isoform X1 [K03940; EC 7.1.1.2]
NDUFA7 (117076742): NADH dehydrogenase [ubiquinone] 1 alpha subcomplex subunit 7 [K03951]
117076746: cytochrome c oxidase subunit 7b [K02271]
117076830: NADH dehydrogenase (ubiquinone) 1 alpha subcomplex subunit 5 [K03949]
SLC25A5 (117077276): ADP/ATP translocase 2 [K05863]
MAOA (117077302): amine oxidase [flavin-containing] A [K00274; EC 1.4.3.4]
NDUFA1 (117077312): NADH dehydrogenase [ubiquinone] 1 alpha subcomplex subunit 1 [K03945]
117077366: cytochrome c oxidase subunit 7c [K02272]
MAOB (117077522): amine oxidase [flavin-containing] B [K00274; EC 1.4.3.4]
117077670: NADH dehydrogenase (ubiquinone) 1 alpha subcomplex subunit 4 [K03948]
117077892: cytochrome c oxidase subunit 7c [K02272]
117077936: ADP/ATP translocase 2-like [K05863]
117077947: cytochrome c oxidase subunit 7c [K02272]
117078078: cytochrome c oxidase subunit 7a [K02270]
NDUFB11 (117078337): NADH dehydrogenase [ubiquinone] 1 beta subcomplex subunit 11, mitochondrial [K11351]
UBA1 (117078381): LOW QUALITY PROTEIN: ubiquitin-like modifier-activating enzyme 1 [K03178; EC 6.2.1.45]
117078522: cytochrome c oxidase subunit 7b [K02271]
SLC39A4 (117078767): zinc transporter ZIP4 isoform X1 [K14710]
117078869: cytochrome c oxidase subunit 6c [K02268]
117078921: cytochrome c [K08738]
117078953: cytochrome c [K08738]
ADORA2A (117079026): LOW QUALITY PROTEIN: adenosine receptor A2a [K04266]
117079196: NADH dehydrogenase (ubiquinone) 1 beta subcomplex subunit 3 [K03959]
117079239: LOW QUALITY PROTEIN: superoxide dismutase [Cu-Zn]-like [K04565; EC 1.15.1.1]
117079278: tubulin beta-8 chain-like [K07375]
117079304: ubiquinol-cytochrome c reductase cytochrome c1 subunit [K00413]
117079397: ubiquinol-cytochrome c reductase subunit 7 [K00417]
NDUFB9 (117079542): NADH dehydrogenase [ubiquinone] 1 beta subcomplex subunit 9 [K03965]
117079553: calmodulin-1-like [K02183]
117079590: ubiquitin-large subunit ribosomal protein L40e [K02927]
UBE2L6 (117079805): ubiquitin/ISG15-conjugating enzyme E2 L6 isoform X1 [K04553; EC 2.3.2.23]
117079868: cytochrome c [K08738]
NDUFC2 (117079974): NADH dehydrogenase [ubiquinone] 1 subunit C2 [K03968]
NDUFS3 (117080186): NADH dehydrogenase [ubiquinone] iron-sulfur protein 3, mitochondrial isoform X1 [K03936; EC 7.1.1.2]
117080264: ubiquitin-40S ribosomal protein S27a-like [K02977]
PSMC3 (117080413): 26S proteasome regulatory subunit 6A [K03065]
SLC39A13 (117080414): zinc transporter ZIP13 isoform X1 [K14719]
117080458: 26S proteasome regulatory subunit T1 [K03061]
KLC2 (117080478): kinesin light chain 2 [K10407]
117080679: cytochrome c oxidase subunit 7c [K02272]
117080718: cytochrome c [K08738]
117080779: 26S proteasome regulatory subunit T2 [K03062]
DRD2 (117080907): D(2) dopamine receptor [K04145]
117080933: ubiquinol-cytochrome c reductase core subunit 1 [K00414]
NDUFS8 (117080942): NADH dehydrogenase [ubiquinone] iron-sulfur protein 8, mitochondrial isoform X1 [K03941; EC 7.1.1.2]
NDUFV1 (117081005): NADH dehydrogenase [ubiquinone] flavoprotein 1, mitochondrial [K03942; EC 7.1.1.2]
117081060: cytochrome c oxidase subunit 8 [K02273]
TH (117081144): LOW QUALITY PROTEIN: tyrosine 3-monooxygenase [K00501; EC 1.14.16.2]
117081344: cytochrome c oxidase subunit 6a [K02266]
PSMA1 (117081555): proteasome subunit alpha type-1 isoform X1 [K02725; EC 3.4.25.1]
117081557: cytochrome c [K08738]
PSMD13 (117081580): 26S proteasome non-ATPase regulatory subunit 13 isoform X1 [K03039]
117081585: cytochrome c oxidase subunit 8 [K02273]
UBA7 (117081595): ubiquitin-like modifier-activating enzyme 7 isoform X1 [K10698; EC 6.2.1.45]
GNAI2 (117081788): guanine nucleotide-binding protein G(i) subunit alpha-2 [K04630]
CAMK2G (117081990): calcium/calmodulin-dependent protein kinase type II subunit gamma isoform X1 [K04515; EC 2.7.11.17]
PPIF (117082093): peptidyl-prolyl cis-trans isomerase F, mitochondrial isoform X1 [K09565; EC 5.2.1.8]
CALML3 (117082197): calmodulin-like protein 3 [K02183]
CALML5 (117082198): calmodulin-like protein 5 [K02183]
117082220: proteasome subunit beta type-6-like [K02738; EC 3.4.25.1]
117082240: F-type H+-transporting ATPase subunit c [K02128]
117082326: NADH dehydrogenase (ubiquinone) 1 alpha subcomplex subunit 4 [K03948]
TUBAL3 (117082443): tubulin alpha chain-like 3 [K07374]
SLC39A12 (117082460): zinc transporter ZIP12 [K14718]
ATP5F1C (117082510): ATP synthase subunit gamma, mitochondrial isoform X1 [K02136]
KIF5B (117082738): kinesin-1 heavy chain [K10396; EC 5.6.1.3]
VDAC2 (117082746): voltage-dependent anion-selective channel protein 2 isoform X1 [K15040]
MCU (117082784): calcium uniporter protein, mitochondrial [K20858]
MAPK8 (117082864): mitogen-activated protein kinase 8 isoform X1 [K04440; EC 2.7.11.24]
117083033: cytochrome c [K08738]
PSMD6 (117083084): 26S proteasome non-ATPase regulatory subunit 6 isoform X1 [K03037]
ITPR1 (117083173): inositol 1,4,5-trisphosphate receptor type 1 isoform X1 [K04958]
117083313: caspase-3-like isoform X1 [K02187; EC 3.4.22.56]
ADCY5 (117083400): adenylate cyclase type 5 [K08045; EC 4.6.1.1]
NDUFB4 (117083450): NADH dehydrogenase [ubiquinone] 1 beta subcomplex subunit 4 [K03960]
MFN1 (117083765): mitofusin-1 [K21356; EC 3.6.5.-]
NDUFB5 (117083769): NADH dehydrogenase [ubiquinone] 1 beta subcomplex subunit 5, mitochondrial isoform X1 [K03961]
PSMD2 (117083822): 26S proteasome non-ATPase regulatory subunit 2 [K03028]
117084391: NADH dehydrogenase (ubiquinone) 1 alpha subcomplex subunit 5 [K03949]
117084440: NADH dehydrogenase (ubiquinone) 1 beta subcomplex subunit 4 [K03960]
117084476: LOW QUALITY PROTEIN: proteasome subunit alpha type-2-like [K02726; EC 3.4.25.1]
117084498: tubulin beta-8 chain-like [K07375]
117084835: tubulin alpha-3 chain [K07374]
117084864: cytochrome c oxidase subunit 7c [K02272]
UCHL1 (117085311): ubiquitin carboxyl-terminal hydrolase isozyme L1 [K05611; EC 3.4.19.12]
MAPK10 (117085362): mitogen-activated protein kinase 10 isoform X1 [K04440; EC 2.7.11.24]
117085388: F-type H+-transporting ATPase subunit d [K02138]
117085400: cytochrome c oxidase subunit 5b [K02265]
117085442: thioredoxin [K03671]
117085655: cytochrome c oxidase subunit 7b [K02271]
117085673: ubiquitin-large subunit ribosomal protein L40e [K02927]
SNCA (117085676): alpha-synuclein isoform X1 [K04528]
SLC39A8 (117085709): zinc transporter ZIP8 [K14714]
CAMK2D (117085812): calcium/calmodulin-dependent protein kinase type II subunit delta isoform X1 [K04515; EC 2.7.11.17]
SLC25A31 (117085890): ADP/ATP translocase 4 isoform X1 [K05863]
NDUFC1 (117085925): NADH dehydrogenase [ubiquinone] 1 subunit C1, mitochondrial [K03967]
117086072: NADH dehydrogenase (ubiquinone) 1 beta subcomplex subunit 11 [K11351]
CASP3 (117086196): caspase-3 isoform X1 [K02187; EC 3.4.22.56]
SLC25A4 (117086204): ADP/ATP translocase 1 [K05863]
117086238: tubulin beta-8 chain isoform X1 [K07375]
TUBB2A (117086624): tubulin beta-2A chain [K07375]
SLC39A7 (117087031): zinc transporter SLC39A7 [K14713]
DAXX (117087045): death domain-associated protein 6 isoform X1 [K02308]
ITPR3 (117087057): inositol 1,4,5-trisphosphate receptor type 3 [K04960]
KLC4 (117087240): kinesin light chain 4 [K10407]
117087463: cytochrome c oxidase subunit 7a [K02270]
NDUFAB1 (117087492): acyl carrier protein, mitochondrial [K03955]
117087515: ubiquinol-cytochrome c reductase core subunit 2 [K00415]
117087546: tubulin alpha-3 chain [K07374]
MAPT (117087581): microtubule-associated protein tau isoform X1 [K04380]
117087695: NADH dehydrogenase (ubiquinone) 1 alpha subcomplex subunit 3 [K03947]
117087707: cytochrome c oxidase subunit 6a [K02266]
117087739: proteasome subunit alpha type-4-like [K02728; EC 3.4.25.1]
117087768: ubiquitin-40S ribosomal protein S27a-like [K02977]
117087884: F-type H+-transporting ATPase subunit O [K02137]
PSMD7 (117087981): 26S proteasome non-ATPase regulatory subunit 7 [K03038]
117088075: ubiquitin-large subunit ribosomal protein L40e [K02927]
117088155: cytochrome c oxidase subunit 4 [K02263]
117088263: tubulin beta-3 chain isoform X1 [K07375]
TUBB (117088384): tubulin beta chain [K07375]
117088583: kinesin light chain [K10407]
117088659: cytochrome c oxidase subunit 7c [K02272]
UBC (117089196): LOW QUALITY PROTEIN: polyubiquitin-C [K08770]
PSMD9 (117089263): 26S proteasome non-ATPase regulatory subunit 9 [K06693]
117089300: cytochrome c oxidase subunit 6a [K02266]
117089559: proteasome subunit beta type-2 [K02734; EC 3.4.25.1]
APAF1 (117089565): apoptotic protease-activating factor 1 isoform X1 [K02084]
NDUFA12 (117089604): NADH dehydrogenase [ubiquinone] 1 alpha subcomplex subunit 12 isoform X1 [K11352]
117089611: NADH dehydrogenase (ubiquinone) 1 alpha subcomplex subunit 1 [K03945]
KIF5A (117089867): kinesin heavy chain [K10396; EC 5.6.1.3]
DDIT3 (117089884): DNA damage-inducible transcript 3 protein isoform X1 [K04452]
COXFA4L2 (117089896): NADH dehydrogenase [ubiquinone] 1 alpha subcomplex subunit 4-like 2 [K03948]
ATP5F1B (117089918): ATP synthase subunit beta, mitochondrial [K02133; EC 7.1.2.2]
SLC39A5 (117089940): zinc transporter ZIP5 [K14711]
ATP5MC2 (117090028): ATP synthase F(0) complex subunit C2, mitochondrial isoform X1 [K02128]
SLC11A2 (117090124): natural resistance-associated macrophage protein 2 isoform X1 [K21398]
117090172: tubulin alpha-1A chain isoform X1 [K07374]
TUBA1C (117090173): tubulin alpha-1C chain [K07374]
117090175: tubulin alpha-1B chain [K07374]
LRRK2 (117090280): leucine-rich repeat serine/threonine-protein kinase 2 [K08844; EC 2.7.11.1]
ITPR2 (117090367): inositol 1,4,5-trisphosphate receptor type 2 isoform X1 [K04959]
NDUFA9 (117090671): NADH dehydrogenase [ubiquinone] 1 alpha subcomplex subunit 9, mitochondrial [K03953]
KLC3 (117091396): kinesin light chain 3 isoform X1 [K10407]
CALM3 (117091446): calmodulin-3 [K02183]
BAX (117091541): apoptosis regulator BAX isoform X1 [K02159]
117091738: cytochrome c oxidase subunit 6b [K02267]
117092025: cytochrome b-c1 complex subunit Rieske, mitochondrial-like [K00411; EC 7.1.1.8]
PRKACB (117092158): cAMP-dependent protein kinase catalytic subunit beta isoform X1 [K04345; EC 2.7.11.11]
117092160: thioredoxin [K03671]
117092233: NADH dehydrogenase (ubiquinone) 1 alpha subcomplex subunit 4 [K03948]
117092255: cytochrome b-c1 complex subunit Rieske, mitochondrial [K00411; EC 7.1.1.8]
117092366: cytochrome c oxidase subunit 6b [K02267]
PSMD8 (117092474): 26S proteasome non-ATPase regulatory subunit 8 [K03031]
PSMC4 (117092536): 26S proteasome regulatory subunit 6B [K03063]
117092657: ubiquinol-cytochrome c reductase subunit 6 [K00416]
117092766: succinate dehydrogenase (ubiquinone) cytochrome b560 subunit [K00236]
NDUFS5 (117092829): NADH dehydrogenase [ubiquinone] iron-sulfur protein 5 isoform X1 [K03938]
SLC18A1 (117092877): chromaffin granule amine transporter isoform X1 [K08155]
PSMB2 (117092898): proteasome subunit beta type-2 [K02734; EC 3.4.25.1]
SLC39A14 (117093177): zinc transporter ZIP14 isoform X1 [K14720]
117093179: cytochrome c oxidase subunit 7c [K02272]
PINK1 (117093184): serine/threonine-protein kinase PINK1, mitochondrial [K05688; EC 2.7.11.1]
SDHB (117093237): succinate dehydrogenase [ubiquinone] iron-sulfur subunit, mitochondrial isoform X1 [K00235; EC 1.3.5.1]
CASP9 (117093253): caspase-9 isoform X1 [K04399; EC 3.4.22.62]
MFN2 (117093304): mitofusin-2 isoform X1 [K06030; EC 3.6.5.-]
PARK7 (117093379): protein/nucleic acid deglycase DJ-1 isoform X1 [K05687; EC 3.5.1.124]
117093380: cytochrome c [K08738]
UBE2J2 (117093478): ubiquitin-conjugating enzyme E2 J2 isoform X1 [K04554; EC 2.3.2.23]
117093644: NADH dehydrogenase (ubiquinone) 1 alpha/beta subcomplex 1, acyl-carrier protein [K03955]
NDUFA3 (117093658): NADH dehydrogenase [ubiquinone] 1 alpha subcomplex subunit 3 isoform X1 [K03947]
117093839: cytochrome c oxidase subunit 7c [K02272]
CALML6 (117093967): calmodulin-like protein 6 isoform X1 [K02183]
NDUFA10 (117094305): NADH dehydrogenase [ubiquinone] 1 alpha subcomplex subunit 10, mitochondrial isoform X1 [K03954]
PSMD1 (117094392): 26S proteasome non-ATPase regulatory subunit 1 [K03032]
117094495: tubulin alpha-4A chain isoform X1 [K07374]
NDUFS1 (117094614): NADH-ubiquinone oxidoreductase 75 kDa subunit, mitochondrial isoform X1 [K03934; EC 7.1.1.2]
SLC39A10 (117094699): zinc transporter ZIP10 isoform X1 [K14716]
NFE2L2 (117094810): nuclear factor erythroid 2-related factor 2 isoform X1 [K05638]
ATP5MC3 (117094831): ATP synthase F(0) complex subunit C3, mitochondrial [K02128]
PSMD14 (117094952): 26S proteasome non-ATPase regulatory subunit 14 [K03030]
KIF5C (117095022): kinesin heavy chain [K10396; EC 5.6.1.3]
117095055: F-type H+-transporting ATPase subunit O [K02137]
117095064: calmodulin-1-like [K02183]
NDUFB3 (117095227): NADH dehydrogenase [ubiquinone] 1 beta subcomplex subunit 3 [K03959]
117095317: proteasome subunit beta type-3-like [K02735; EC 3.4.25.1]
117095320: NADH dehydrogenase (ubiquinone) 1 alpha subcomplex subunit 4 [K03948]
117095431: cytochrome c oxidase subunit 7c [K02272]
ATP5PF (117095627): ATP synthase-coupling factor 6, mitochondrial [K02131]
117095682: 26S proteasome regulatory subunit T2 [K03062]
SOD1 (117095687): superoxide dismutase [Cu-Zn] [K04565; EC 1.15.1.1]
117095688: ubiquinol-cytochrome c reductase subunit 7 [K00417]
VDAC3 (117095701): voltage-dependent anion-selective channel protein 3 isoform X1 [K15041]
ATP5PO (117095725): ATP synthase subunit O, mitochondrial [K02137]
117095749: cytochrome c oxidase subunit 7a [K02270]
NDUFV3 (117095835): NADH dehydrogenase [ubiquinone] flavoprotein 3, mitochondrial isoform X1 [K03944]
TXN2 (117095960): thioredoxin, mitochondrial [K03671]
UBE2G2 (117096024): ubiquitin-conjugating enzyme E2 G2 isoform X1 [K04555; EC 2.3.2.23]
SEPTIN5 (117096036): septin-5 isoform X1 [K04557]
TUBA8 (117096062): tubulin alpha-8 chain isoform X1 [K07374]
XBP1 (117096137): LOW QUALITY PROTEIN: X-box-binding protein 1 [K09027]
117096163: ubiquinol-cytochrome c reductase subunit 9 [K00419]
NDUFA6 (117096387): NADH dehydrogenase [ubiquinone] 1 alpha subcomplex subunit 6 [K03950]
ATF4 (117096463): cyclic AMP-dependent transcription factor ATF-4 [K04374]
117096477: cytochrome c oxidase subunit 5b [K02265]
SLC39A1 (117096542): zinc transporter ZIP1 [K14709]
UBE2L3 (117096643): ubiquitin-conjugating enzyme E2 L3 isoform X1 [K04552; EC 2.3.2.23]
117096655: NADH dehydrogenase (ubiquinone) 1 alpha subcomplex subunit 2 [K03946]
117096842: cytochrome c [K08738]
PSMB1 (117096846): proteasome subunit beta type-1 [K02732; EC 3.4.25.1]
PRKN (117096908): E3 ubiquitin-protein ligase parkin isoform X1 [K04556; EC 2.3.2.31]
UBE2J1 (117097078): ubiquitin-conjugating enzyme E2 J1 isoform X1 [K10578; EC 2.3.2.23]
117097361: NADH dehydrogenase (ubiquinone) 1 alpha subcomplex subunit 5 [K03949]
MAP3K5 (117097478): mitogen-activated protein kinase kinase kinase 5 isoform X1 [K04426; EC 2.7.11.25]
TRAP1 (117097727): heat shock protein 75 kDa, mitochondrial [K09488]
NDUFB10 (117097828): NADH dehydrogenase [ubiquinone] 1 beta subcomplex subunit 10 [K03966]
117097957: cytochrome c [K08738]
117098307: voltage-dependent anion-selective channel protein 1-like [K05862]
117098492: cytochrome c [K08738]
PRKACG (117098498): cAMP-dependent protein kinase catalytic subunit gamma [K04345; EC 2.7.11.11]
117098684: 26S proteasome regulatory subunit N7 [K03037]
NDUFB6 (117098709): NADH dehydrogenase [ubiquinone] 1 beta subcomplex subunit 6 isoform X1 [K03962]
NDUFA8 (117098726): NADH dehydrogenase [ubiquinone] 1 alpha subcomplex subunit 8 isoform X1 [K03952]
TXN (117098849): thioredoxin [K03671]
TUBB4B (117099095): tubulin beta-4B chain [K07375]
117099374: tubulin beta chain [K07375]
117099609: cytochrome c oxidase subunit 5b [K02265]
117099658: ubiquitin-40S ribosomal protein S27a [K02977]
117099787: F-type H+-transporting ATPase subunit c [K02128]
ND2 (18985073): NADH dehydrogenase subunit 2 [K03879; EC 7.1.1.2]
COX1 (18985074): cytochrome c oxidase subunit I [K02256; EC 7.1.1.9]
COX2 (18985075): cytochrome c oxidase subunit II [K02261]
ATP8 (18985076): ATP synthase F0 subunit 8 [K02125]
ATP6 (18985077): ATP synthase F0 subunit 6 [K02126]
COX3 (18985078): cytochrome c oxidase subunit III [K02262]
ND3 (18985079): NADH dehydrogenase subunit 3 [K03880; EC 7.1.1.2]
ND4L (18985080): NADH dehydrogenase subunit 4L [K03882; EC 7.1.1.2]
ND4 (18985081): NADH dehydrogenase subunit 4 [K03881; EC 7.1.1.2]
ND5 (18985082): NADH dehydrogenase subunit 5 [K03883; EC 7.1.1.2]
ND6 (18985083): NADH dehydrogenase subunit 6 [K03884; EC 7.1.1.2]
CYTB (18985084): cytochrome b [K00412]
ND1 (18985085): NADH dehydrogenase subunit 1 [K03878; EC 7.1.1.2]

## Compounds on the reference map, across all species
ATP; Oxygen; ADP; Orthophosphate; Diphosphate; AMP; Hydrogen peroxide; Manganese; Calcium cation; L-Tyrosine; Diacylglycerol; Adenosine; 3,4-Dihydroxy-L-phenylalanine; 3',5'-Cyclic AMP; Superoxide; D-myo-Inositol 1,4,5-trisphosphate; Dopamine; 3,4-Dihydroxyphenylacetaldehyde; 1-Methyl-4-phenyl-1,2,3,6-tetrahydropyridine; Rotenone; 1-Methyl-4-phenylpyridinium; Paraquat; Maneb; Hydroxyl radical; Dopamine quinone; Reactive oxygen species

Name of this pathway: Parkinson disease - Trachypithecus francoisi (Francois's langur)
KEGG pathway tfn05012
Class: Human Diseases > Neurodegenerative disease

Parkinson disease (PD) is a progressive neurodegenerative movement disorder that results primarily from the death of dopaminergic (DA) neurons in the substantia nigra pars compacta (SNc). Both environmental factors and mutations in familial PD-linked genes such as SNCA, Parkin, DJ-1, PINK1 and LRRK2 are associated with PD pathogenesis. These pathogenic mutations and environmental factors are known to cause disease due to oxidative stress, intracellular Ca2+ homeostasis impairment, mitochondrial dysfunctions and altered protein handling compromising key roles of DA neuronal function and survival. The demise of DA neurons located in the SNc leads to a drop in the dopaminergic input to the striatum, which is hypothesized to impede movement by inducing hypo and hyper activity in striatal spiny projection neurons (SPNs) of the direct (dSPNs) and indirect (iSPNs) pathways in the basal ganglia, respectively.

## Diseases
Parkinson disease (H00057)

## Related pathways
Oxidative phosphorylation; Tyrosine metabolism; Proteasome; Calcium signaling pathway; Ubiquitin mediated proteolysis; Mitophagy - animal; Protein processing in endoplasmic reticulum; Apoptosis; Dopaminergic synapse
